Type VII secretion system in Halomarina sp. BCD28

Genome GCF_024227715.1 (Euryarchaeota); 1 of 11 orthologous groups present.

- EccE, Type VII secretion system protein EccE (COG6050): NKG96_RS12445 (WP_254535274.1, 416 aa)
Not found in this genome: EccA (COG1223), EccB (COG6049), EccC (COG6062), EspE (COG6052), EspF (COG6053), EspG (COG6054), EspH (COG6055), EspJ (COG6056), EspK (COG6057), EssA (COG6051)
